Organism: Oryza sativa ssp. indica
Source: MapMan bin assignment (PLAZA 5.0)

Genes assigned to this bin (3):
- OsR498G1119310800.01
- OsR498G1220817600.01
- OsR498G1221400300.01

MapMan bin: Vesicle trafficking > endocytic trafficking > Retromer-mediated protein recycling > BLOC-1 regulatory complex > component BLOS1
Identifier: 22.4.2.4.1
Parent bin: Vesicle trafficking > endocytic trafficking > Retromer-mediated protein recycling > BLOC-1 regulatory complex
